Central Metabolism in Halobacillus hunanensis Marseille P3457
Subsystem of EMBL GEMs Halobacillus hunanensis Marseille P3457, a genome-scale metabolic model of Halobacillus hunanensis Marseille P3457. It holds 4 reactions and 7 genes.
The model file names no subsystems; reactions are grouped by the subsystem or pathway that their identifiers have in BiGG, VMH, KEGG or MetaCyc, so a group may be only a fragment of its pathway.

- Butanoyl-CoA <=> Isobutyryl-CoA in the cytosol. Isobutyryl-CoA mutase (EC 5.4.99.13), encoded by WP_079530214.1 and WP_079530215.1.
- Myo-Inositol + NAD+ => H+ + NADH + 2-Inosose in the cytosol. Inositol 2-dehydrogenase (EC 1.1.1.18), encoded by WP_079527456.1 or WP_079528853.1.
- Acetoacetate + Succinyl-CoA => Acetoacetyl-CoA + Succinate in the cytosol. 3-oxoacid CoA-transferase (Succinyl-CoA: acetoacetate) (EC 2.8.3.5), encoded by WP_079529452.1 and WP_079529453.1.
- ATP + Phosphate + Pyruvate => AMP + H+ + Phosphoenolpyruvate + Diphosphate in the cytosol. Pyruvate,phosphate dikinase. (EC 2.7.9.1), encoded by WP_079527817.1.

Genes: WP_079530214.1, WP_079530215.1, WP_079527456.1, WP_079528853.1, WP_079529452.1, WP_079529453.1, WP_079527817.1